Acetyl-CoA biosynthesis in Thermomonas brevis

Class: Metabolic intermediate biosynthesis. Proteins placed by automatic annotation (unreviewed entries).

Sub-pathway: acetyl-CoA from acetate
Step 1 of 2: acetate kinase (EC 2.7.2.1). Genes: ackA (H9L17_00770, A0A7G9QTT4)
  acetate + ATP = acetyl phosphate + ADP [RHEA:11352]
